Organism: Homo sapiens
Evidence: text mining, prediction, high-throughput screens or automatic expansion of pathway diagrams; not curated as such by hand

Text-mined or predicted regulation:
1. Transcription factors without a cited paper, each regulates transcription of [this gene product]: CTCF, EGR1 [PAZAR, DoRothEA confidence D]

Intercellular roles and location: cell surface, ecm, extracellular, plasma membrane, secreted

Target: IGKV2-40
Identifier: A0A087WW87
Protein name: Immunoglobulin kappa variable 2-40